Cell cycle organisation > organelle division > plastid division > FtsZ prokaryotic-tubulin filaments > component FtsZ1
Fragaria vesca, MapMan bin assignment (PLAZA 5.0)

Identifier: 13.6.1.1.1
Parent bin: Cell cycle organisation > organelle division > plastid division > FtsZ prokaryotic-tubulin filaments

Genes assigned to this bin (1):
- FvH4_3g23650
